Organism: Alkalicoccobacillus porphyridii. Proteins placed by automatic annotation (unreviewed entries).

Sub-pathway: 7,8-dihydroneopterin triphosphate from GTP
Step 1 of 1: GTP cyclohydrolase I (EC 3.5.4.16). Genes: folE2 (FN960_09895, A0A553ZYY2)
  GTP + H2O = 7,8-dihydroneopterin 3'-triphosphate + formate + H(+) [RHEA:17473]

Pathway: 7,8-dihydroneopterin triphosphate biosynthesis (cofactor biosynthesis) in Alkalicoccobacillus porphyridii.
